Pathway: Histidine metabolism - Bartonella harrusi
KEGG pathway bhar00340
Organism: Bartonella harrusi (Prokaryotes > Bacteria > Alphaproteobacteria > Bartonella)
Projected from a reference pathway through KEGG orthologs, so not all of it need apply to this organism.
Only part of this genome's gene assignments is listed here.
Class: Metabolism > Amino acid metabolism

## Reactions
- L-Histidine => Urocanate. L-Histidine <=> Urocanate + Ammonia (R01168, EC 4.3.1.3). Catalysed by histidine ammonia-lyase: hutH (NMK50_02280).
- Imidazole-4-acetaldehyde => Imidazole-4-acetate. Imidazole-4-acetaldehyde + NAD+ + H2O <=> Imidazole-4-acetate + NADH + H+ (R04065, EC 1.2.1.3). Catalysed by aldehyde dehydrogenase (NAD+): NMK50_01650.
